Target: Wdfy4
Organism: Rattus norvegicus (translated from human by orthology)
Identifier: D4A748

Regulation collected from pathway and interaction resources:
1. Foxp3 regulates transcription of Wdfy4 [HTRIdb; PMID 20554955]
2. Yy1 induces transcription of Wdfy4 [TRRUST, DoRothEA confidence D; PMID 22972472]